MapMan bin: Secondary metabolism > phenolics > p-coumaroyl-CoA biosynthesis > phenylalanine ammonia lyase activity > phenylalanine ammonia lyase (PAL)
Species: Salvia bowleyana
Database: MapMan bin assignment (PLAZA 5.0)
Identifier: 9.2.1.1.1
Parent bin: Secondary metabolism > phenolics > p-coumaroyl-CoA biosynthesis > phenylalanine ammonia lyase activity

Genes assigned to this bin (4):
- SalBow3G3417
- SalBow3G3731
- SalBow5G1955
- SalBow5G2236
